One subsystem of AGORA2 Mobiluncus curtisii ATCC 51333, a genome-scale metabolic model of Mobiluncus curtisii ATCC 51333, version 2.01: 18 reactions and 23 genes.
Reactions are grouped by the subsystem they have in other AGORA2 strains.

1. 5-Aminopentanoate:lipoate oxidoreductase (cyclizing), EC 1.4.1.12, 1.21.4.1
   5-Aminopentanoate + Lipoate <=> dihydrolipoate + H+ + D-proline  (cytoplasm)
   Genes: WP_004008683.1

2. 5-deoxyadenosine nuclosidase
   5-Deoxyadenosine + H2O => 5-deoxyribose + Adenine  (cytoplasm)

3. acetylglutamate kinase, EC 2.7.2.8
   N-acetyl-L-glutamate(2-) + ATP => N-acetyl-L-gamma-glutamyl phosphate(3-) + ADP  (cytoplasm)
   Genes: 887326.3.402_19.peg

4. acetylornithine transaminase, EC 2.6.1.11
   N(2)-acetyl-L-ornithine + 2-Oxoglutarate <=> 2-acetamido-5-oxopentanoate + L-glutamate  (cytoplasm)
   Genes: 887326.3.404_7.peg

5. Arginine deiminase, EC 3.5.3.6
   L-arginine + H2O => L-citrulline + Ammonium  (cytoplasm)
   Genes: WP_004009768.1 or HMPREF0388_RS06695 or WP_004009768.1 or HMPREF0388_RS06695

6. Carbamate kinase, EC 2.7.2.2
   ATP + CO2 + Ammonium <=> ADP + Carbamoyl phosphate + 2 H+  (cytoplasm)
   Genes: HMPREF0388_RS06685 or WP_004009765.1

7. N-acetylornithine carbamoyltransferase, EC 2.1.3.9
   N(2)-acetyl-L-ornithine + Carbamoyl phosphate => N-Acetyl-L-citrulline + phosphate  (cytoplasm)
   Genes: WP_004009971.1 or WP_004009970.1 or WP_004009504.1 or HMPREF0388_RS05300

8. L-Erythro-4-Hydroxyglutamate:2-Oxoglutarate Aminotransferase, EC 2.6.1.1
   2-Oxoglutarate + erythro-4-hydroxy-L-glutamate(1-) => 4-hydroxy-2-oxoglutarate(2-) + L-glutamate  (cytoplasm)
   Genes: WP_004008802.1 or WP_036367942.1 or HMPREF0388_RS03215

9. 2-dehydro-3-deoxy-phosphogluconate aldolase, EC 4.1.2.14
   4-hydroxy-2-oxoglutarate(2-) <=> glyoxylate + Pyruvate  (cytoplasm)
   Genes: (HMPREF0388_RS00765 and HMPREF0388_RS00765) or HMPREF0388_RS00765

10. gamma-glutamyl-gamma aminobutyric acid dehydrogenase, EC 1.2.1.-
   gamma-glutamyl-gamma-butyraldehyde + H2O + NADP+ <=> gamma-glutamyl-gamma aminobutyric acid + 2 H+ + NADPH  (cytoplasm)
   Genes: WP_004008640.1 or HMPREF0388_RS00870

11. Gamma-glutamyl-gamma aminobutyric acid dehydrogenase, NAD, EC 1.2.1.-
   gamma-glutamyl-gamma-butyraldehyde + H2O + NAD+ <=> gamma-glutamyl-gamma aminobutyric acid + 2 H+ + NADH  (cytoplasm)
   Genes: WP_004008640.1 or HMPREF0388_RS00870

12. methylthioadenosine nucleosidase, EC 3.2.2.16
   5-Methylthioadenosine + H2O => 5-Methylthio-D-ribose + Adenine  (cytoplasm)
   Genes: (WP_004008598.1 or HMPREF0388_RS00630) and HMPREF0388_RS00630

13. L-ProlineNADP+ 5-oxidoreductase, EC 1.5.1.2
   NADP+ + L-proline <=> 1-Pyrroline-5-carboxylate + 2 H+ + NADPH  (cytoplasm)
   Genes: HMPREF0388_RS04545 or WP_004009355.1

14. L-ProlineNAD+ 5-Oxidoreductase, EC 1.5.1.2, 1.5.99.8
   NAD+ + L-proline => 1-Pyrroline-5-carboxylate + 2 H+ + NADH  (cytoplasm)
   Genes: HMPREF0388_RS04545 or WP_004009355.1

15. Proline Dehydrogenase, EC 1.5.-.-, 1.5.99.8
   FAD + L-proline => 1-Pyrroline-5-carboxylate + FADH2 + H+  (cytoplasm)
   Genes: HMPREF0388_RS05600

16. Proline dehydrogenase (trans-4-Hydroxy-L-proline), EC 1.5.99.8
   trans-4-hydroxy-L-proline + FAD <=> L-1-Pyrroline-3-hydroxy-5-carboxylate + FADH2 + H+  (cytoplasm)
   Genes: HMPREF0388_RS05600

17. Spermidine:putrescine 4-aminobutyltransferase
   Putrescine + Spermidine <=> trimethylenediaminium + Homospermidine  (cytoplasm)
   Genes: WP_004010171.1

18. Succinylarginine dihydrolase, EC 2.6.1.69
   2 H2O + 2 H+ + N2-Succinyl-L-arginine => CO2 + 2 Ammonium + N2-Succinyl-L-ornithine  (cytoplasm)
   Genes: WP_004009768.1 or HMPREF0388_RS06695

Subsystem: Arginine and proline metabolism